L-cysteine biosynthesis in Niastella vici

Class: Amino-acid biosynthesis. Proteins placed by automatic annotation (unreviewed entries).

Sub-pathway: L-cysteine from L-serine
Step 2 of 2: cysteine synthase (EC 2.5.1.47). Genes: cysM (A3860_31735, A0A1V9FSY4)
  O-acetyl-L-serine + hydrogen sulfide = L-cysteine + acetate [RHEA:14829]
